Dimethylallyl diphosphate biosynthesis in Flavobacterium urumqiense

Class: Isoprenoid biosynthesis. Proteins placed by automatic annotation (unreviewed entries).

Other members. Genes: SAMN04488130_11519 (A0A1H6AE18)
